Tricarboxylic acid cycle in Trichoderma arundinaceum

Class: Carbohydrate metabolism. Proteins placed by automatic annotation (unreviewed entries).

Sub-pathway: succinate from succinyl-CoA (ligase route)
Step 1 of 1: succinate--CoA ligase (ADP-forming) (EC 6.2.1.5). Genes: TARUN_1362 (A0A395NXN4), TARUN_399 (A0A395P0D3)
  succinate + ATP + CoA = succinyl-CoA + ADP + phosphate [RHEA:17661]

Sub-pathway: fumarate from succinate (eukaryal route)
Step 1 of 1: succinate dehydrogenase (EC 1.3.5.1). Genes: TARUN_6061 (A0A395NK68), TARUN_2253 (A0A395NWV0)
  a quinone + succinate = fumarate + a quinol [RHEA:40523]

Not placed at a step:
Other members. Genes: TARUN_2560 (A0A395NUB0)
